3-deoxy-D-manno-octulosonate biosynthesis in Pontiella sulfatireligans

Class: Carbohydrate biosynthesis. Proteins placed by automatic annotation (unreviewed entries).

Sub-pathway: 3-deoxy-D-manno-octulosonate from D-ribulose 5-phosphate
Step 2 of 3: 3-deoxy-8-phosphooctulonate synthase (EC 2.5.1.55). Genes: kdsA (SCARR_03287, A0A6C2ULS7)
  D-arabinose 5-phosphate + phosphoenolpyruvate + H2O = 3-deoxy-alpha-D-manno-2-octulosonate-8-phosphate + phosphate [RHEA:14053]
